Organism: Mesobacillus subterraneus. Proteins placed by automatic annotation (unreviewed entries).

Sub-pathway: (S)-malate from isocitrate
Step 2 of 2: malate synthase (EC 2.3.3.9). Genes: glcB (UB32_14745, A0A0D6Z6R4)
  glyoxylate + acetyl-CoA + H2O = (S)-malate + CoA + H(+) [RHEA:18181]

Pathway: glyoxylate cycle (carbohydrate metabolism) in Mesobacillus subterraneus.
